Organism: Cryptococcus deneoformans JEC21. Proteins placed by automatic annotation (unreviewed entries).

Other members. Genes: CNA00140 (Q5KQ87)

Pathway: S-adenosylmethioninamine biosynthesis (amine and polyamine biosynthesis) in Cryptococcus deneoformans JEC21.
